EMBL GEMs bacterium 336 3: Tyrosine metabolism
Organism: bacterium 336 3
6 reactions and 4 genes.
The model file names no subsystems; reactions are grouped by the subsystem or pathway that their identifiers have in BiGG, VMH, KEGG or MetaCyc, so a group may be only a fragment of its pathway.

1. 4 Hydroxyphenylpyruvateoxygen oxidoreductase (34HPPOR), EC 1.13.11.27
   3-(4-Hydroxyphenyl)pyruvate + O2 → CO2 + Homogentisate  (cytosol)
   Genes: WP_054043210.1

2. Homogentisateoxygen 1 2 oxidoreductase  decyclizing (HGNTOR), EC 1.13.11.5
   O2 + Homogentisate → H+ + 4 Maleylacetoacetate  (cytosol)

3. Maleylacetoacetate isomerase (MACACI), EC 5.2.1.2
   4 Maleylacetoacetate → 4 Fumarylacetoacetate  (cytosol)

4. Fumarylacetoacetase (FUMAC), EC 3.7.1.2
   H2O + 4 Fumarylacetoacetate → Acetoacetate + Fumarate + H+  (cytosol)
   Genes: WP_054043074.1

5. 2-hydroxyhepta-2,4-diene-1,7-dioate isomerase (HHDDI)
   2-Hydroxyhepta-2-4-dienedioate ⇌ 2-Oxohept-3-ene-1,7-dioate  (cytosol)
   Genes: WP_054036513.1

6. 2-oxo-hept-3-ene-1,7-dioate hydratase (OHEDH), EC 4.2.1.-
   H2O + 2-Oxohept-3-ene-1,7-dioate → 2,4-Dihydroxyhept-2-enedioate  (cytosol)
   Genes: WP_054040275.1

Genes: WP_054043210.1, WP_054043074.1, WP_054036513.1, WP_054040275.1